EMBL GEMs Bellilinea caldifistulae GOMI 1: Sulfur metabolism
Organism: Bellilinea caldifistulae GOMI 1
4 reactions and 2 genes.
The model file names no subsystems; reactions are grouped by the subsystem or pathway that their identifiers have in BiGG, VMH, KEGG or MetaCyc, so a group may be only a fragment of its pathway.

1. Sulfite reductase (menaquinol) periplasmic (SULR2pp)
   3 Menaquinol 8 [cytosol] + 2 H+ [periplasm] + Sulfite [periplasm] -> 3 Menaquinone 8 [cytosol] + 3 H2O [periplasm] + Hydrogen sulfide [periplasm]
   Genes: WP_061913260.1 and WP_061913261.1

2. Sulfite reductase (cytochrome) periplasmic (SULRpp)
   8 H+ + Sulfite + 6 Periplasmic cytochromes c type - reduced -> 3 H2O + Hydrogen sulfide + 6 Periplasmic cytochromes c type oxidized  (periplasm)
   Genes: WP_061913261.1

3. Thiosulfate Reductase (TSULR3e), EC 2.8.1.3
   2 Reduced glutathione + Thiosulfate <-> Oxidized glutathione + Hydrogen sulfide + Sulfite  (cytosol)

4. Sulfite reductase (ferredoxin dependent) (SULR3)
   8 H+ + Sulfite + 3 Ferredoxin (reduced form 4:2) -> 3 H2O + Hydrogen sulfide + 3 Ferredoxin (oxidized form 4:2)  (cytosol)